AMP biosynthesis via salvage pathway in Pandoraea anapnoica

Class: Purine metabolism. Proteins placed by automatic annotation (unreviewed entries).

Sub-pathway: AMP from ADP
Step 1 of 1: adenylate kinase (EC 2.7.4.3). Genes: adk (PAN31117_01618, A0A5E4ZW72)
  AMP + ATP = 2 ADP [RHEA:12973]

Sub-pathway: AMP from adenine
Step 1 of 1: adenine phosphoribosyltransferase (EC 2.4.2.7). Genes: apt (PAN31117_00345, A0A5E4ZI03)
  AMP + diphosphate = 5-phospho-alpha-D-ribose 1-diphosphate + adenine [RHEA:16609]
